Gut microbiome atlas model msp_0920: Nitrotoluene degradation
Organism: unclassified Prevotellaceae (metagenomic species pangenome msp_0920)
3 reactions.
The model file names no subsystems; reactions are grouped by the subsystem or pathway that their identifiers have in BiGG, VMH, KEGG or MetaCyc, so a group may be only a fragment of its pathway.

1. rxn07804, EC 1.-.-.-
   2 NADPH + 2 H+ + Trinitrotoluene -> H2O + 2 NADP + 4-Hydroxylamino-2,6-dinitrotoluene  (cytosol)

2. rxn07807, EC 1.-.-.-
   2 NADH + 2 H+ + Trinitrotoluene -> H2O + 2 NAD + 4-Hydroxylamino-2,6-dinitrotoluene  (cytosol)

3. rxn07832, EC 1.-.-.-
   2 NADH + 2 H+ + Trinitrotoluene <-> H2O + 2 NAD + 2-Hydroxylamino-4,6-dinitrotoluene  (cytosol)